Target: TTC5
Organism: Homo sapiens
Evidence: text mining, prediction, high-throughput screens or automatic expansion of pathway diagrams; not curated as such by hand
Identifier: Q8N0Z6
Protein name: Tetratricopeptide repeat protein 5

Text-mined or predicted regulation:
- MELK (Maternal embryonic leucine zipper kinase) acts on TTC5 [REACH; PMID 29783958]
- Signalling regulators without a cited paper, each acts on TTC5: CHEK2 [Reactome]
- Transcription factors without a cited paper, each regulates transcription of TTC5: ATF4 [ReMap, DoRothEA confidence D]; CTCF [ARACNe-GTEx, ENCODE-proximal, PAZAR, DoRothEA confidence D]; ETS1 [PAZAR, DoRothEA confidence D]
- Phosphorylation at Ser188 by MELK [REACH; PMID 29783958]
- Phosphorylation at Ser221 by CHEK2 [Reactome]